Vesicle trafficking > Golgi-ER retrograde trafficking > vesicle tethering > COG tethering complex > component COG4
Quercus lobata, MapMan bin assignment (PLAZA 5.0)

Identifier: 22.2.3.1.4
Parent bin: Vesicle trafficking > Golgi-ER retrograde trafficking > vesicle tethering > COG tethering complex

Genes assigned to this bin (1):
- LOC115955849 (conserved oligomeric Golgi complex subunit 4)
